Organism: Sphaerotilus hippei. Proteins placed by automatic annotation (unreviewed entries).

Sub-pathway: L-cysteine from L-serine
Step 2 of 2: cysteine synthase (EC 2.5.1.47). Genes: C7444_11564 (A0A318GWU1), C7444_12056 (A0A318GZP3), C7444_105230 (A0A318H6R5)
  O-acetyl-L-serine + hydrogen sulfide = L-cysteine + acetate [RHEA:14829]

Pathway: L-cysteine biosynthesis (amino-acid biosynthesis) in Sphaerotilus hippei.
